L-histidine degradation into L-glutamate in Actinoplanes awajinensis subsp. mycoplanecinus

Class: Amino-acid degradation. Proteins placed by automatic annotation (unreviewed entries).

Sub-pathway: N-formimidoyl-L-glutamate from L-histidine
Step 1 of 3: histidine ammonia-lyase (EC 4.3.1.3). Genes: ADL15_35970 (A0A124G8W8)
  L-histidine = trans-urocanate + NH4(+) [RHEA:21232]
Step 2 of 3: urocanate hydratase (EC 4.2.1.49). Genes: hutU (ADL15_35990, A0A101JI70)
  4-imidazolone-5-propanoate = trans-urocanate + H2O [RHEA:13101]
Step 3 of 3: imidazolonepropionase (EC 3.5.2.7). Genes: hutI (ADL15_35975, A0A101JI97)
  4-imidazolone-5-propanoate + H2O = N-formimidoyl-L-glutamate [RHEA:23660]
